Protein biosynthesis > organelle machinery > plastidial ribosome > plastidial ribosome-associated proteins > ribosome biogenesis GTPase (RgbA)
Helianthus annuus, MapMan bin assignment (PLAZA 5.0)

Identifier: 17.7.2.3.7
Parent bin: Protein biosynthesis > organelle machinery > plastidial ribosome > plastidial ribosome-associated proteins

Genes assigned to this bin (1):
- HanXRQChr04g0118871
